Organism: Homo sapiens

Components:
CYP2C8 (Cytochrome P450 2C8, UniProt P10632)
CYP2C18 (Cytochrome P450 2C18, UniProt P33260)
SLC75A1 (Solute carrier family 75 member 1, UniProt Q14728)
AACS (Acetoacetyl-CoA synthetase, UniProt Q86V21)
TMEM260 (Protein O-mannosyl-transferase TMEM260, UniProt Q9NX78)

hu.MAP: huMAP3_01170.1
Evidence: machine learning method evidence used in automatic assertion (ECO:0008004)

Complex: Predicted complex AACS-CYP2C18-CYP2C8-SLC75A1 and others
Complex Portal accession: CPX-20027